A KEGG organism pathway
Organism: Enterococcus faecalis D32 (Prokaryotes > Bacteria > Bacilli > Enterococcus)
Genes are placed on KEGG's reference pathway by orthology. The organism may not use every step.

Genes
  EFD32_0963: endonuclease III [K10773; EC 3.2.2.-, 4.2.99.18]
  ung (EFD32_0759): uracil-DNA glycosylase [K03648; EC 3.2.2.27]
  EFD32_2324: A/G-specific adenine glycosylase [K03575; EC 3.2.2.31]
  EFD32_1633: DNA-3-methyladenine glycosylase family protein [K03652; EC 3.2.2.21]
  EFD32_0690: formamidopyrimidine-DNA glycosylase [K10563; EC 3.2.2.23, 4.2.99.18]
  EFD32_2631: methyladenine glycosylase family protein [K01246; EC 3.2.2.20]
  tag-1 (EFD32_0217): DNA-3-methyladenine glycosylase I [K01246; EC 3.2.2.20]
  EFD32_0472: uracil DNA glycosylase superfamily protein [K21929; EC 3.2.2.27]
  EFD32_2352: exodeoxyribonuclease III [K01142; EC 3.1.11.2]
  EFD32_1468: apurinic endonuclease (APN1) family protein [K01151; EC 3.1.21.2]
  EFD32_0689: DNA polymerase I [K02335; EC 2.7.7.7]
  recJ (EFD32_1424): single-stranded-DNA-specific exonuclease RecJ [K07462; EC 3.1.-.-]
  EFD32_0540: DNA ligase, NAD-dependent [K01972; EC 6.5.1.2]

This pathway is Base excision repair - Enterococcus faecalis D32.
KEGG pathway efd03410
Class: Genetic Information Processing > Replication and repair
